PlantSEED subsystem: Arginine metabolism and urea cycle

Organism: Volvox carteri. PlantSEED functional roles with their genes and reactions; genes were assigned by protein similarity to curated Arabidopsis enzymes.

Carbamoyl-phosphate synthase large chain (EC 6.3.5.5)
  genes: Vocar20013481m
  H2O + 2 ATP + L-Glutamine + H2CO3 <=> 2 ADP + Phosphate + L-Glutamate + 2 H+ + Carbamoylphosphate
Carbamoyl-phosphate synthase small chain (EC 6.3.5.5)
  genes: Vocar20013122m
  H2O + 2 ATP + L-Glutamine + H2CO3 <=> 2 ADP + Phosphate + L-Glutamate + 2 H+ + Carbamoylphosphate
N-acetylglutamate synthase (EC 2.3.1.1)
  genes: Vocar20001200m, Vocar20009513m
  Acetyl-CoA + L-Glutamate <=> CoA + H+ + N-Acetyl-L-glutamate
Acetylglutamate kinase (EC 2.7.2.8)
  genes: Vocar20006377m
  ATP + N-Acetyl-L-glutamate <=> ADP + n-acetylglutamyl-phosphate
N-acetyl-gamma-glutamyl-phosphate reductase (EC 1.2.1.38)
  genes: Vocar20007652m
  NADP + Phosphate + 2-Acetamido-5-oxopentanoate <=> NADPH + H+ + n-acetylglutamyl-phosphate
Acetylornithine deacetylase (EC 3.5.1.16)
  genes: Vocar20005355m
  H2O + N-Acetylornithine <=> Acetate + Ornithine
Ornithine carbamoyltransferase (EC 2.1.3.3)
  genes: Vocar20000914m
  Ornithine + Carbamoylphosphate <=> Phosphate + H+ + Citrulline
Argininosuccinate synthase (EC 6.3.4.5)
  genes: Vocar20005531m
  ATP + L-Aspartate + Citrulline <=> PPi + AMP + H+ + L-Argininosuccinate
Argininosuccinate lyase (EC 4.3.2.1)
  genes: Vocar20010177m
  L-Argininosuccinate <=> L-Arginine + Fumarate
Acetylornithine aminotransferase (EC 2.6.1.11)
  genes: Vocar20002451m
  2-Oxoglutarate + N-Acetylornithine <=> L-Glutamate + 2-Acetamido-5-oxopentanoate
Glutamate N-acetyltransferase (EC 2.3.1.35)
  genes: Vocar20001200m
  L-Glutamate + N-Acetylornithine <=> Ornithine + N-Acetyl-L-glutamate

Class: Amino acids

MetaCyc pathways covered: L-arginine biosynthesis II (acetyl cycle); L-ornithine biosynthesis I; nitric oxide biosynthesis II (mammals); urea degradation II